Clusters of the STRING functional association network
Organism: Zea mays

DNA-directed RNA polymerase, phage-type: LOC100192593, A0A1D6I8X5, Rpot1, A0A1D6IUV6, A0A1D6L678, A0A1D6LG76, A0A1D6N946, A0A1D6NLF9, A0A1D6NX96, Rpo2
DNA-dependent RNA polymerase: LOC100192593, A0A1D6IUV6, A0A1D6L678, A0A1D6N946, Rpo2
Mixed, incl. SPX domain-containing protein, and Proteinase inhibitor I25, cystatin, conserved site: B4FJP1_MAIZE, C0P856_MAIZE, cc6, orf152, orf104-a
Mixed, incl. High mobility group protein HMGB, plant, and CCAAT/enhancer-binding protein C/EBP: Nfd102, BZIP7, Si707074g06, A0A1D6Q6U2, B4FNV9_MAIZE, bZIP91, Pco097463(73), BZIP76, MYB139, bZIP77, AZS22-16, M17
High mobility group protein HMGB, plant, and Endoplasmic reticulum unfolded protein response: Nfd102, Si707074g06, A0A1D6Q6U2, B4FNV9_MAIZE, bZIP91
TspO/MBR family, and GBBH-like, N-terminal domain superfamily: A0A1D6HXQ7, A0A1D6LIV7, A0A1D6N475, B6SQ48_MAIZE, TPT
Mixed, incl. CLU domain, and Mitochondrion distribution: LOC103645852, A0A1D6EBE6, A0A1D6H8A0, Pco143558, A0A1D6HN31, A0A1D6HWW0, A0A1D6IXA4, A0A1D6JFQ5, A0A1D6JXL8, A0A1D6KXG0, LOC103629962, A0A1D6MPA3, A0A1D6P7F7, A0A1D6PDV0, A0A1D6Q715, A0A1D6Q8M9, A0A1D6QN08, B6SNJ4_MAIZE, B6T919_MAIZE
Clustered mitochondria, and Reciprocal meiotic recombination: A0A1D6HWW0, A0A1D6JXL8, A0A1D6P7F7, A0A1D6PDV0, A0A1D6Q8M9, B6T919_MAIZE
CLU domain, and Guanine nucleotide-binding protein subunit gamma 1/2: LOC103645852, A0A1D6EBE6, A0A1D6H8A0, A0A1D6JFQ5, A0A1D6KXG0, A0A1D6Q715
Mixed, incl. Mitochondrial RNA 3-end processing, and tRNA 3-trailer cleavage, endonucleolytic: A0A1D6DVH2, A0A1D6E458, A0A1D6ECV2, A0A1D6FCQ0, A0A1D6FH69, A0A1D6FYB9, A0A1D6G7F1, A0A1D6GGU3, LOC100384665, Pco075707b, Umc2724, A0A1D6HMU7, A0A1D6HT49, A0A1D6I6U0, A0A1D6J814, A0A1D6J818, A0A1D6J826, A0A1D6J829, A0A1D6JDE2, LOC100502264, A0A1D6KRI5, A0A1D6KSL9, A0A1D6L3Z1, A0A1D6LVQ8, A0A1D6M515, LOC100277162, LOC100273474, A0A1D6N104, A0A1D6NGV4, A0A1D6PW79, A0A1D6Q9Z0, A0A1X7YE61, B4G0A9_MAIZE, C0HF20_MAIZE, Pco060442, Umc1982, C0PHM9_MAIZE, K7TTU0_MAIZE, K7TTU9_MAIZE, K7U401_MAIZE, IDP602
Mitochondrial RNA 3-end processing, and tRNA 3-trailer cleavage, endonucleolytic: A0A1D6DVH2, A0A1D6ECV2, A0A1D6FH69, A0A1D6FYB9, A0A1D6GGU3, Umc2724, A0A1D6HT49, A0A1D6I6U0, A0A1D6J814, A0A1D6J818, A0A1D6J826, A0A1D6J829, LOC100502264, A0A1D6KRI5, A0A1D6L3Z1, A0A1D6LVQ8, A0A1D6M515, LOC100273474, A0A1D6N104, A0A1D6NGV4, A0A1D6PW79, A0A1X7YE61, Umc1982, K7TTU0_MAIZE, K7TTU9_MAIZE, K7U401_MAIZE
Mitochondrial degradosome: A0A1D6ECV2, A0A1D6FYB9, A0A1D6J814, A0A1D6J818, A0A1D6J826, A0A1D6J829, A0A1D6L3Z1, A0A1D6M515, K7TTU0_MAIZE, K7TTU9_MAIZE, K7U401_MAIZE
Mitochondrial degradosome: A0A1D6ECV2, A0A1D6J814, A0A1D6J818, A0A1D6J826, K7TTU0_MAIZE, K7U401_MAIZE
tRNA 3-trailer cleavage, endonucleolytic, and DNA catabolic process, endonucleolytic: A0A1D6DVH2, A0A1D6FH69, A0A1D6GGU3, A0A1D6I6U0, LOC100273474, A0A1D6N104, A0A1D6NGV4, A0A1D6PW79, A0A1X7YE61, Umc1982
tRNA 3-trailer cleavage, endonucleolytic, and DNA catabolic process, endonucleolytic: A0A1D6FH69, A0A1D6GGU3, A0A1D6I6U0, A0A1X7YE61, Umc1982
Mixed, incl. Protein of unknown function DUF760, and Uncharacterized ACR, COG1678: A0A1D6E458, A0A1D6FCQ0, A0A1D6G7F1, LOC100384665, Pco075707b, A0A1D6HMU7, A0A1D6JDE2, A0A1D6KSL9, LOC100277162, A0A1D6Q9Z0, B4G0A9_MAIZE, C0HF20_MAIZE, Pco060442, C0PHM9_MAIZE, IDP602
Uncharacterized ACR, COG1678, and Protein of unknown function DUF760: A0A1D6E458, A0A1D6G7F1, LOC100384665, A0A1D6HMU7, A0A1D6JDE2, LOC100277162, A0A1D6Q9Z0, B4G0A9_MAIZE, C0HF20_MAIZE, IDP602
Protein of unknown function DUF760, and Uncharacterized ACR, COG1678: LOC100384665, A0A1D6JDE2, LOC100277162, A0A1D6Q9Z0, C0HF20_MAIZE
Post-transcriptional gene silencing by RNA, and RISC complex: A0A1D6DZF2, A0A1D6E2V1, A0A1D6EFB3, A0A1D6FBI0, A0A1D6FHZ8, A0A1D6FY07, A0A1D6GFG2, A0A1D6GM50, A0A1D6GMB4, A0A1D6H369, A0A1D6H4L3, A0A1D6H6U3, A0A1D6H9E9, A0A1D6HA23, A0A1D6I7V4, A0A1D6I8H4, A0A1D6IHT4, A0A1D6ILX0, A0A1D6IQ06, A0A1D6J4L3, A0A1D6J6J0, A0A1D6J778, A0A1D6J8M6, A0A1D6JA16, A0A1D6JD18, A0A1D6KSA5, A0A1D6KSK2, A0A1D6L0W5, Cl10665_1, LOC103630138, A0A1D6M0W6, A0A1D6MHH1, Umc1347, A0A1D6N3Q5, LOC100272805, A0A1D6NIC2, A0A1D6NLF2, A0A1D6NZH7, A0A1D6P3H9, A0A1D6PAU4, A0A1D6PT95, A0A1D6PZ22, LOC100192866, B4FNY2_MAIZE, Nthr3, B4FTR6_MAIZE, Pco123260, C0P7X4_MAIZE, Cl152_1, orf911, orf734
Post-transcriptional gene silencing by RNA, and Translin family: A0A1D6DZF2, A0A1D6E2V1, A0A1D6EFB3, A0A1D6FBI0, A0A1D6FHZ8, A0A1D6FY07, A0A1D6GFG2, A0A1D6GM50, A0A1D6GMB4, A0A1D6H369, A0A1D6H4L3, A0A1D6H6U3, A0A1D6HA23, A0A1D6I7V4, A0A1D6I8H4, A0A1D6IHT4, A0A1D6ILX0, A0A1D6IQ06, A0A1D6J4L3, A0A1D6J6J0, A0A1D6J778, A0A1D6J8M6, A0A1D6JA16, A0A1D6JD18, A0A1D6KSA5, A0A1D6KSK2, A0A1D6L0W5, Cl10665_1, LOC103630138, A0A1D6M0W6, A0A1D6MHH1, Umc1347, A0A1D6N3Q5, LOC100272805, A0A1D6NIC2, A0A1D6NZH7, A0A1D6P3H9, A0A1D6PAU4, A0A1D6PT95, A0A1D6PZ22, LOC100192866, B4FNY2_MAIZE, Nthr3, Pco123260, orf911, orf734
Post-transcriptional gene silencing by RNA, and Translin family: A0A1D6DZF2, A0A1D6E2V1, A0A1D6EFB3, A0A1D6FBI0, A0A1D6FHZ8, A0A1D6FY07, A0A1D6GM50, A0A1D6GMB4, A0A1D6H369, A0A1D6H4L3, A0A1D6H6U3, A0A1D6HA23, A0A1D6I7V4, A0A1D6I8H4, A0A1D6IHT4, A0A1D6ILX0, A0A1D6IQ06, A0A1D6J4L3, A0A1D6J6J0, A0A1D6J778, A0A1D6J8M6, A0A1D6JA16, A0A1D6JD18, A0A1D6KSA5, A0A1D6L0W5, Cl10665_1, A0A1D6M0W6, Umc1347, A0A1D6NIC2, A0A1D6NZH7, A0A1D6P3H9, A0A1D6PAU4, A0A1D6PT95, A0A1D6PZ22, LOC100192866, B4FNY2_MAIZE, Pco123260, orf911, orf734
Piwi domain, and Translin family: A0A1D6E2V1, A0A1D6EFB3, A0A1D6FBI0, A0A1D6FHZ8, A0A1D6GMB4, A0A1D6H369, A0A1D6H4L3, A0A1D6H6U3, A0A1D6HA23, A0A1D6IHT4, A0A1D6ILX0, A0A1D6J4L3, A0A1D6J778, A0A1D6J8M6, A0A1D6JD18, A0A1D6KSA5, A0A1D6L0W5, Cl10665_1, A0A1D6M0W6, Umc1347, A0A1D6NIC2, A0A1D6NZH7, A0A1D6P3H9, A0A1D6PAU4, A0A1D6PT95, A0A1D6PZ22, B4FNY2_MAIZE, orf911, orf734
Piwi domain, and Translin family: A0A1D6E2V1, A0A1D6FBI0, A0A1D6FHZ8, A0A1D6GMB4, A0A1D6H369, A0A1D6H4L3, A0A1D6H6U3, A0A1D6HA23, A0A1D6IHT4, A0A1D6J4L3, A0A1D6J778, A0A1D6J8M6, A0A1D6JD18, A0A1D6KSA5, A0A1D6L0W5, A0A1D6M0W6, Umc1347, A0A1D6NIC2, A0A1D6NZH7, A0A1D6P3H9, A0A1D6PT95, A0A1D6PZ22, B4FNY2_MAIZE, orf911
Piwi domain, and This domain is found in the protein Piwi and its relatives. The function of this domain is the dsRNA guided hydrolysis of ssRNA. Determination of the crystal structure of Argonaute reveals that PIWI is an RNase H domain, and identifies Argonaute as ...: A0A1D6FHZ8, A0A1D6GMB4, A0A1D6H369, A0A1D6H4L3, A0A1D6HA23, A0A1D6IHT4, A0A1D6J778, A0A1D6J8M6, A0A1D6JD18, A0A1D6L0W5, Umc1347, A0A1D6NIC2, A0A1D6P3H9, A0A1D6PT95, A0A1D6PZ22, orf911
Mixed, incl. Piwi domain, and ERI-1-like, DEDDh 3-5 exonuclease domain: A0A1D6GMB4, A0A1D6H4L3, A0A1D6J8M6, A0A1D6JD18, A0A1D6L0W5, Umc1347, A0A1D6P3H9, A0A1D6PT95, A0A1D6PZ22, orf911
Piwi domain, and Ribonuclease III: A0A1D6GMB4, A0A1D6J8M6, A0A1D6JD18, A0A1D6PT95, A0A1D6PZ22
Translin family, and Argonaut, glycine-rich domain: A0A1D6E2V1, A0A1D6FBI0, A0A1D6H6U3, A0A1D6NZH7, B4FNY2_MAIZE
Mixed, incl. Dicer dimerisation domain, and Protein DCL-like: A0A1D6DZF2, A0A1D6GM50, A0A1D6IQ06, A0A1D6JA16, LOC100192866, Pco123260
Dicer dimerisation domain, and Brassinosteroid biosynthesis: A0A1D6KSK2, LOC103630138, A0A1D6MHH1, A0A1D6N3Q5, LOC100272805, Nthr3
RISC complex, and Helicase MOV-10/SDE3, DEXXQ/H-box helicase domain: A0A1D6H9E9, A0A1D6NLF2, B4FTR6_MAIZE, C0P7X4_MAIZE, Cl152_1
Mixed, incl. Piwi domain, and DNA recombination/repair protein Rad51: Pco142520, A0A1D6EIX2, LOC100276653, A0A1D6GUC8, A0A1D6H6L5, A0A1D6HNX1, LOC100282473, A0A1D6KNB7, A0A1D6LH57, A0A1D6LS95, A0A1D6MHE0, A0A1D6P816, A0A1D6Q611, Rad51a, MTD1, C4JA83_MAIZE, RAD51B
Mixed, incl. DNA recombination/repair protein Rad51, and Piwi domain: Pco142520, LOC100276653, A0A1D6GUC8, A0A1D6HNX1, A0A1D6KNB7, A0A1D6LH57, A0A1D6MHE0, A0A1D6P816, Rad51a, MTD1, C4JA83_MAIZE, RAD51B
Mixed, incl. DNA recombination/repair protein Rad51, and Exine: Pco142520, A0A1D6LH57, A0A1D6MHE0, Rad51a, C4JA83_MAIZE, RAD51B
Mixed, incl. Negative regulation of response to water deprivation, and Nodulation: A0A1D6FQB3, Cl5847_1, B4FCR3_MAIZE, B7ZZW3_MAIZE, CCamK, SYMRK
Recycling of eIF2:GDP, and Nucleotidyl transferase: A0A096SRR1, A0A1D6FPJ1, A0A1D6GLI2, A0A1D6GR68, A0A1D6H4V6, A0A1D6HG28, A0A1D6HP23, A0A1D6HWJ4, A0A1D6IGS1, A0A1D6J8X7, A0A1D6JZL9, LOC103644643, A0A1D6KGC9, A0A1D6NHY1, A0A1D6PCL1, A0A1D6PHU3, B4FA42_MAIZE, Pco083605, Pco144592a, B6T3J2_MAIZE, B6TI18_MAIZE, Gpm628, B6TNU0_MAIZE
Mixed, incl. Pollen sperm cell differentiation, and RNA 3 uridylation: A0A1D6E350, A0A1D6ETD5, A0A1D6F2B8, A0A1D6F595, A0A1D6FJM7, A0A1D6G8B5, LOC100281343, A0A1D6GS05, A0A1D6I0E7, A0A1D6I0E8, A0A1D6JD85, A0A1D6KE38, A0A1D6KJA2, A0A1D6KND5, A0A1D6LHI2, LOC100275570, A0A1D6N7B0, B6TGT5_MAIZE, TIDP3746, K7V370_MAIZE, K7VCZ4_MAIZE, K7VF09_MAIZE, K7VQ77_MAIZE
Mixed, incl. Regulation of siRNA production, and Sterile alpha motif.: A0A1D6F2B8, LOC100281343, A0A1D6GS05, A0A1D6I0E7, A0A1D6I0E8, A0A1D6KND5, A0A1D6LHI2, LOC100275570, B6TGT5_MAIZE, TIDP3746
Sterile alpha motif., and Protein TRM32-like: LOC100281343, A0A1D6I0E7, A0A1D6I0E8, LOC100275570, B6TGT5_MAIZE
Regulation of siRNA production, and RNA exonuclease REXO1/REXO3/REXO4-like: A0A1D6F2B8, A0A1D6GS05, A0A1D6KND5, A0A1D6LHI2, TIDP3746
Pollen sperm cell differentiation, and Lethal giant larvae(Lgl) like, C-terminal: A0A1D6E350, A0A1D6ETD5, A0A1D6F595, A0A1D6G8B5, A0A1D6JD85, A0A1D6KE38, A0A1D6KJA2, K7V370_MAIZE, K7VCZ4_MAIZE, K7VQ77_MAIZE
